Pathway: RNA polymerase - Akkermansia massiliensis
KEGG pathway amak03020
Organism: Akkermansia massiliensis (Prokaryotes > Bacteria > Verrucomicrobiota > Akkermansia)
The steps and any description are KEGG's general ones. This genome's genes are matched to them by orthology.
Class: Genetic Information Processing > Transcription

Genes:
- rpoB (J5W79_04640): DNA-directed RNA polymerase subunit beta [K03043; EC 2.7.7.6]
- rpoC (J5W79_04645): DNA-directed RNA polymerase subunit beta' [K03046; EC 2.7.7.6]
- J5W79_08710: DNA-directed RNA polymerase subunit alpha [K03040; EC 2.7.7.6]
- J5W79_09215: DNA-directed RNA polymerase subunit omega [K03060; EC 2.7.7.6]
